# Photosynthesis - Robiginitalea rubriflava IMCC43444
KEGG pathway rrv00195
Organism: Robiginitalea rubriflava IMCC43444
Projected from a reference pathway through KEGG orthologs, so not all of it need apply to this organism.
Only part of this genome's gene assignments is listed here.
Class: Metabolism > Energy metabolism

Photosynthesis in green plants and specialized bacteria is the process of utilizing light energy to synthesize organic compounds from carbon dioxide and water. It consists of the light dependent part (light reaction) and the light independent part (dark reaction, carbon fixation). The light reaction takes place in thylakoid, a membrane-bound compartment inside chloroplasts and cyanobacteria. The light energy is used by photosystems I and II to generate proton motive force and reducing power (NADPH or NADH). The proton motive force is used by ATP synthase to generate ATP, essentially in the same way as the mitochondrial respiratory chain. The supplies of ATP and NAD(P)H are then used to fix carbon dioxide.

Genes
  atpA (ACT6NU_05785): F-type H+/Na+-transporting ATPase subunit alpha [K02111; EC 7.1.2.2, 7.2.2.1]
